L-tyrosine biosynthesis in Shewanella bicestrii

Class: Amino-acid biosynthesis. Proteins placed by automatic annotation (unreviewed entries).

Sub-pathway: (4-hydroxyphenyl)pyruvate from prephenate (NAD(+) route)
Step 1 of 1: prephenate dehydrogenase (EC 1.3.1.12); chorismate mutase (EC 5.4.99.5). Genes: tyrA (CF168_05790, A0A220UKK5)
  prephenate + NAD(+) = 3-(4-hydroxyphenyl)pyruvate + CO2 + NADH [RHEA:13869]
  chorismate = prephenate [RHEA:13897]
